5-phospho-alpha-D-ribose 1-diphosphate biosynthesis in Streptomyces abyssalis

Class: Metabolic intermediate biosynthesis. Proteins placed by automatic annotation (unreviewed entries).

Sub-pathway: 5-phospho-alpha-D-ribose 1-diphosphate from D-ribose 5-phosphate (route I)
Step 1 of 1: ribose-phosphate diphosphokinase (EC 2.7.6.1). Genes: prs (AN215_15020, A0A1E7JMF0)
  D-ribose 5-phosphate + ATP = 5-phospho-alpha-D-ribose 1-diphosphate + AMP + H(+) [RHEA:15609]
